Glycolysis in Neisseria gonorrhoeae FA 1090

Class: Carbohydrate degradation. Proteins placed by automatic annotation (unreviewed entries).

Sub-pathway: D-glyceraldehyde 3-phosphate and glycerone phosphate from D-glucose
Step 4 of 4: fructose-bisphosphate aldolase (EC 4.1.2.13). Genes: NGO_0034 (Q5FAI4)
  beta-D-fructose 1,6-bisphosphate = D-glyceraldehyde 3-phosphate + dihydroxyacetone phosphate [RHEA:14729]

Sub-pathway: D-glyceraldehyde 3-phosphate from glycerone phosphate
Step 1 of 1: triose-phosphate isomerase (EC 5.3.1.1). Genes: tpiA (NGO_0017, Q5FAJ7)
  D-glyceraldehyde 3-phosphate = dihydroxyacetone phosphate [RHEA:18585]

Sub-pathway: pyruvate from D-glyceraldehyde 3-phosphate
Step 5 of 5: pyruvate kinase (EC 2.7.1.40). Genes: NGO_1881 (Q5F5N5)
  pyruvate + ATP = phosphoenolpyruvate + ADP + H(+) [RHEA:18157]
